Aromatic amino acid biosynthesis in Pleomorphomonas SM30

Genome GCA_003966995.1 (Alphaproteobacteria); 17 of 23 orthologous groups present.

- AroG2, 3-deoxy-D-arabino-heptulosonate 7-phosphate (DAHP) synthase (COG3200; EC 2.5.1.54): OHA_1_01392 (BBE71809.1, 461 aa)
- AroB, 3-dehydroquinate synthetase (COG0337; EC 4.2.3.4): OHA_1_02664 (BBE73058.1, 373 aa)
- AroQ, 3-dehydroquinate dehydratase (COG0757; EC 4.2.1.10): OHA_1_00539 (BBE70970.1, 147 aa)
- AroE, Shikimate 5-dehydrogenase (COG0169; EC 1.1.1.25): OHA_1_02506 (BBE72907.1, 277 aa), OHA_1_02996 (BBE73385.1, 272 aa)
- AroK, Shikimate kinase (COG0703; EC 2.7.1.71): OHA_1_02665 (BBE73059.1, 210 aa)
- AroA, 5-enolpyruvylshikimate-3-phosphate synthase (COG0128; EC 2.5.1.19): OHA_1_02966 (BBE73356.1, 447 aa)
- AroC, Chorismate synthase (COG0082; EC 4.2.3.5): OHA_1_01777 (BBE72188.1, 372 aa)
- PheA, Chorismate mutase (COG1605; EC 5.4.99.5): OHA_1_02760 (BBE73154.1, 311 aa), OHA_1_03041 (BBE73430.1, 108 aa)
- PheA2, Prephenate dehydratase (COG0077; EC 4.2.1.51): OHA_1_02292 (BBE72694.1, 292 aa)
- TyrA, Prephenate dehydrogenase (COG0287; EC 1.3.1.12): OHA_1_02762 (BBE73156.1, 305 aa)
- TrpE, Anthranilate/para-aminobenzoate synthases component I (COG0147): OHA_1_00948 (BBE71374.1, 474 aa), OHA_1_01608 (BBE72021.1, 741 aa)
- PabA, Anthranilate/para-aminobenzoate synthase component II (glutamine amidotransferase) (COG0512): OHA_1_00947 (BBE71373.1, 201 aa), OHA_1_01608 (BBE72021.1, 741 aa)
- TrpD, Anthranilate phosphoribosyltransferase glycosyltransferase domain (COG0547; EC 2.4.2.18): OHA_1_00193 (BBE70629.1, 340 aa)
- TrpF, Phosphoribosylanthranilate isomerase (COG0135; EC 5.3.1.24): OHA_1_02948 (BBE73338.1, 241 aa)
- TrpC, Indole-3-glycerol phosphate synthase (COG0134; EC 4.1.1.48): OHA_1_00192 (BBE70628.1, 263 aa)
- TrpA, Tryptophan synthase alpha chain (COG0159; EC 4.2.1.20): OHA_1_02951 (BBE73341.1, 280 aa)
- TrpB, Tryptophan synthase beta chain (COG0133; EC 4.2.1.20): OHA_1_02949 (BBE73339.1, 407 aa)
Not found in this genome: AroGA (COG2876), AroG1 (COG0722), AroD (COG0710), AroK2 (COG1685), AroH (COG4401), TrpB2 (COG1350)
